Dimethylallyl diphosphate biosynthesis in Flexibacter flexilis DSM 6793

Class: Isoprenoid biosynthesis. Proteins placed by automatic annotation (unreviewed entries).

Other members. Genes: SAMN05421780_108160 (A0A1I1LC73)
